A KEGG organism pathway
Organism: Neobacillus niacini (Prokaryotes > Bacteria > Bacilli > Neobacillus)
Projected from a reference pathway through KEGG orthologs, so not all of it need apply to this organism.
Only part of this genome's gene assignments is listed here.

[Reactions]
  Isochorismate => 2-Succinyl-5-enolpyruvyl-6-hydroxy-3-cyclohexene-1-carboxylate. Isochorismate + 2-Oxoglutarate <=> 2-Succinyl-5-enolpyruvyl-6-hydroxy-3-cyclohexene-1-carboxylate + CO2 (R08165, EC 2.2.1.9). Catalysed by 2-succinyl-5-enolpyruvyl-6-hydroxy-3-cyclohexene-1-carboxylate synthase: menD (ACN6MT_10740).
  (1R,6R)-6-Hydroxy-2-succinylcyclohexa-2,4-diene-1-carboxylate => 2-Succinylbenzoate. 2-Succinylbenzoate + H2O <=> (1R,6R)-6-Hydroxy-2-succinylcyclohexa-2,4-diene-1-carboxylate (R04031, EC 4.2.1.113). Catalysed by o-succinylbenzoate synthase: menC (ACN6MT_10760), menC (ACN6MT_20030).
  2-Succinylbenzoyl-CoA <=> 1,4-Dihydroxy-2-naphthoyl-CoA. 2-Succinylbenzoyl-CoA <=> 1,4-Dihydroxy-2-naphthoyl-CoA + H2O (R07263, EC 4.1.3.36). Catalysed by naphthoate synthase: menB (ACN6MT_10750).
  Phylloquinone => Phylloquinol. Phylloquinone + NADH + H+ <=> Phylloquinol + NAD+ (R03816, EC 1.6.5.2). Catalysed by NAD(P)H dehydrogenase (quinone): wrbA (ACN6MT_00490).
  Menaquinone => Menaquinol. Menaquinone + H+ + NADH <=> Menaquinol + NAD+ (R02964, EC 1.6.5.2). Catalysed by NAD(P)H dehydrogenase (quinone): wrbA.

This pathway is Ubiquinone and other terpenoid-quinone biosynthesis - Neobacillus niacini.
KEGG pathway nna00130
Class: Metabolism > Metabolism of cofactors and vitamins

[Modules complete in this genome]
  Menaquinone biosynthesis, chorismate (+ polyprenyl-PP) => menaquinol (M00116)
